A KEGG organism pathway
Organism: Colletotrichum fioriniae (Eukaryotes > Fungi > Ascomycetes > Sordariomycetes)
The steps and any description are KEGG's general ones. This genome's genes are matched to them by orthology.

[Reaction sequence 1]
1) Acetyl-CoA + Oxaloacetate <=> Citrate. Citrate + CoA <=> Acetyl-CoA + H2O + Oxaloacetate (R00351, EC 2.3.3.1, 2.3.3.5). Catalysed by citrate synthase: CFIO01_01168, CFIO01_05380, CFIO01_09375, CFIO01_13523.
2) Citrate <=> Isocitrate. Citrate <=> cis-Aconitate + H2O (R01325, EC 4.2.1.3). Catalysed by aconitate hydratase: CFIO01_04591, CFIO01_12758. Then: Isocitrate <=> cis-Aconitate + H2O (R01900, EC 4.2.1.3). Catalysed by aconitate hydratase: CFIO01_04591, CFIO01_12758. Alternatively: Citrate <=> Isocitrate (R01324, EC 4.2.1.3). Catalysed by aconitate hydratase: CFIO01_04591, CFIO01_12758.
3) Isocitrate => 2-Oxoglutarate. Isocitrate + NADP+ <=> Oxalosuccinate + NADPH + H+ (R01899, EC 1.1.1.42). Catalysed by isocitrate dehydrogenase: CFIO01_12107. Then: Oxalosuccinate <=> 2-Oxoglutarate + CO2 (R00268, EC 1.1.1.42). Catalysed by isocitrate dehydrogenase: CFIO01_12107. Alternatively: Isocitrate + NADP+ <=> 2-Oxoglutarate + CO2 + NADPH + H+ (R00267, EC 1.1.1.42). Catalysed by isocitrate dehydrogenase: CFIO01_12107. Alternatively: Isocitrate + NAD+ <=> 2-Oxoglutarate + CO2 + NADH + H+ (R00709, EC 1.1.1.41). Catalysed by isocitrate dehydrogenase (NAD+): CFIO01_00443, CFIO01_00912.
4) 2-Oxoglutarate + Enzyme N6-(lipoyl)lysine => [Dihydrolipoyllysine-residue succinyltransferase] S-succinyldihydrolipoyllysine. 2-Oxoglutarate + Thiamin diphosphate <=> 3-Carboxy-1-hydroxypropyl-ThPP + CO2 (R00621, EC 1.2.4.2). Catalysed by 2-oxoglutarate dehydrogenase E1 component: CFIO01_04887, CFIO01_12493. Then: 3-Carboxy-1-hydroxypropyl-ThPP + Enzyme N6-(lipoyl)lysine <=> [Dihydrolipoyllysine-residue succinyltransferase] S-succinyldihydrolipoyllysine + Thiamin diphosphate (R03316, EC 1.2.4.2). Catalysed by 2-oxoglutarate dehydrogenase E1 component: CFIO01_04887, CFIO01_12493. Alternatively: 2-Oxoglutarate + Enzyme N6-(lipoyl)lysine <=> [Dihydrolipoyllysine-residue succinyltransferase] S-succinyldihydrolipoyllysine + CO2 (R01700, EC 1.2.4.2). Catalysed by 2-oxoglutarate dehydrogenase E1 component: CFIO01_04887, CFIO01_12493.
5) [Dihydrolipoyllysine-residue succinyltransferase] S-succinyldihydrolipoyllysine <=> Succinyl-CoA + Enzyme N6-(dihydrolipoyl)lysine. Succinyl-CoA + Enzyme N6-(dihydrolipoyl)lysine <=> CoA + [Dihydrolipoyllysine-residue succinyltransferase] S-succinyldihydrolipoyllysine (R02570, EC 2.3.1.61). Catalysed by 2-oxoglutarate dehydrogenase E2 component (dihydrolipoamide succinyltransferase): CFIO01_01385, CFIO01_04886.
6) Enzyme N6-(dihydrolipoyl)lysine <=> Enzyme N6-(lipoyl)lysine. Enzyme N6-(dihydrolipoyl)lysine + NAD+ <=> Enzyme N6-(lipoyl)lysine + NADH + H+ (R07618, EC 1.8.1.4). Catalysed by dihydrolipoyl dehydrogenase: CFIO01_08096.
7) Succinyl-CoA <=> Succinate. GTP + Succinate + CoA <=> GDP + Orthophosphate + Succinyl-CoA (R00432, EC 6.2.1.4). Catalysed by succinyl-CoA synthetase alpha subunit: CFIO01_01932, CFIO01_04019; succinyl-CoA synthetase beta subunit: CFIO01_02413, CFIO01_08249. Alternatively: ITP + Succinate + CoA <=> IDP + Orthophosphate + Succinyl-CoA (R00727, EC 6.2.1.4). Catalysed by succinyl-CoA synthetase alpha subunit: CFIO01_01932, CFIO01_04019; succinyl-CoA synthetase beta subunit: CFIO01_02413, CFIO01_08249.
8) Succinate <=> Fumarate. Quinone + Succinate <=> Hydroquinone + Fumarate (R02164, EC 1.3.5.1). Catalysed by succinate dehydrogenase (ubiquinone) flavoprotein subunit: CFIO01_08611; succinate dehydrogenase (ubiquinone) iron-sulfur subunit: CFIO01_08610; succinate dehydrogenase (ubiquinone) cytochrome b560 subunit: CFIO01_06484; succinate dehydrogenase (ubiquinone) membrane anchor subunit: CFIO01_08358.
9) Fumarate <=> (S)-Malate. (S)-Malate <=> Fumarate + H2O (R01082, EC 4.2.1.2). Catalysed by fumarate hydratase, class II: CFIO01_07533.
10) (S)-Malate <=> Oxaloacetate. (S)-Malate + NAD+ <=> Oxaloacetate + NADH + H+ (R00342, EC 1.1.1.37). Catalysed by malate dehydrogenase: CFIO01_01713, CFIO01_12346, CFIO01_13106.

[Further reactions]
Pyruvate + Thiamin diphosphate => 2-(alpha-Hydroxyethyl)thiamine diphosphate. Pyruvate + Thiamin diphosphate <=> 2-(alpha-Hydroxyethyl)thiamine diphosphate + CO2 (R00014, EC 1.2.4.1). Catalysed by pyruvate dehydrogenase E1 component subunit alpha: CFIO01_08531.
2-(alpha-Hydroxyethyl)thiamine diphosphate + Enzyme N6-(lipoyl)lysine <=> [Dihydrolipoyllysine-residue acetyltransferase] S-acetyldihydrolipoyllysine + Thiamin diphosphate (R03270, EC 1.2.4.1). Catalysed by pyruvate dehydrogenase E1 component subunit alpha: CFIO01_08531.
[Dihydrolipoyllysine-residue acetyltransferase] S-acetyldihydrolipoyllysine <=> Acetyl-CoA + Enzyme N6-(dihydrolipoyl)lysine. Acetyl-CoA + Enzyme N6-(dihydrolipoyl)lysine <=> CoA + [Dihydrolipoyllysine-residue acetyltransferase] S-acetyldihydrolipoyllysine (R02569, EC 2.3.1.12). Catalysed by pyruvate dehydrogenase E2 component (dihydrolipoyllysine-residue acetyltransferase): CFIO01_05952.
Acetyl-CoA + Oxaloacetate <=> Citrate. ATP + Citrate + CoA <=> ADP + Orthophosphate + Acetyl-CoA + Oxaloacetate (R00352, EC 2.3.3.8). Catalysed by ATP citrate (pro-S)-lyase: CFIO01_10475, CFIO01_10476.
Oxaloacetate => Phosphoenolpyruvate. ATP + Oxaloacetate <=> ADP + Phosphoenolpyruvate + CO2 (R00341, EC 4.1.1.49). Catalysed by phosphoenolpyruvate carboxykinase (ATP): CFIO01_03481.
Pyruvate => Oxaloacetate. ATP + Pyruvate + HCO3- <=> ADP + Orthophosphate + Oxaloacetate (R00344, EC 6.4.1.1). Catalysed by pyruvate carboxylase: CFIO01_07433.

[Compounds on the reference map, across all species]
Pyruvate; Acetyl-CoA; 2-Oxoglutarate; Oxaloacetate; Succinate; Thiamin diphosphate; Phosphoenolpyruvate; Succinyl-CoA; Fumarate; (S)-Malate; Citrate; Isocitrate; cis-Aconitate; 2-(alpha-Hydroxyethyl)thiamine diphosphate; Oxalosuccinate; 3-Carboxy-1-hydroxypropyl-ThPP; Enzyme N6-(lipoyl)lysine; Enzyme N6-(dihydrolipoyl)lysine; [Dihydrolipoyllysine-residue succinyltransferase] S-succinyldihydrolipoyllysine; [Dihydrolipoyllysine-residue acetyltransferase] S-acetyldihydrolipoyllysine

The pathway described above: Citrate cycle (TCA cycle) - Colletotrichum fioriniae
KEGG pathway cfj00020
Class: Metabolism > Carbohydrate metabolism

The citrate cycle (TCA cycle, Krebs cycle) is an important aerobic pathway for the final steps of the oxidation of carbohydrates and fatty acids. The cycle starts with acetyl-CoA, the activated form of acetate, derived from glycolysis and pyruvate oxidation for carbohydrates and from beta oxidation of fatty acids. The two-carbon acetyl group in acetyl-CoA is transferred to the four-carbon compound of oxaloacetate to form the six-carbon compound of citrate. In a series of reactions two carbons in citrate are oxidized to CO2 and the reaction pathway supplies NADH for use in the oxidative phosphorylation and other metabolic processes. The pathway also supplies important precursor metabolites including 2-oxoglutarate. At the end of the cycle the remaining four-carbon part is transformed back to oxaloacetate. According to the genome sequence data, many organisms seem to lack genes for the full cycle, but contain genes for specific segments.

[Modules complete in this genome]
Citrate cycle, first carbon oxidation, oxaloacetate => 2-oxoglutarate (M00010)
Citrate cycle, second carbon oxidation, 2-oxoglutarate => oxaloacetate (M00011)
Gluconeogenesis, oxaloacetate => fructose-6P (M00003)
Citrate cycle (TCA cycle, Krebs cycle) (M00009)

[Related pathways]
Glycolysis / Gluconeogenesis; Ascorbate and aldarate metabolism; Fatty acid biosynthesis; Fatty acid elongation; Fatty acid degradation; Oxidative phosphorylation; Arginine biosynthesis; Alanine, aspartate and glutamate metabolism; Valine, leucine and isoleucine degradation; Tyrosine metabolism; D-Amino acid metabolism; Glyoxylate and dicarboxylate metabolism
